External stimuli response > gravity > sensing and signalling > ubiquitin protein ligase (SGR9)
Asparagus officinalis, MapMan bin assignment (PLAZA 5.0)

Identifier: 26.3.1.1
Parent bin: External stimuli response > gravity > sensing and signalling

Genes assigned to this bin (1):
- evm.TU.AsparagusV1_07.1471.V1.1
